Vitamin B2 metabolism in Lactobacillus kefiranofaciens ZW3
Subsystem of AGORA2 Lactobacillus kefiranofaciens ZW3, a genome-scale metabolic model of Lactobacillus kefiranofaciens ZW3, version 2.01. It holds 5 reactions and 7 genes.
Reactions are grouped by the subsystem they have in other AGORA2 strains.

- 4 Fe2+ + 4 H+ + O2 => 4 Fe3+ + 2 H2O in the cytoplasm. Ferroxidase (EC 1.16.3.1), encoded by WANG_RS03100 or WANG_RS03470.
- ATP + GTP => AMP + Guanosine 3-diphosphate 5-triphosphate + H+ in the cytoplasm. GTP diphosphokinase (EC 2.7.6.5), encoded by WANG_RS04020 or WANG_RS05420 or WANG_RS01770.
- H2O + NMN => phosphate + N-Ribosylnicotinamide in the cytoplasm. 5-Nucleotidase (dTMP) (EC 3.1.3.35, 3.1.3.5, 3.1.3.89), encoded by WANG_RS06420.
- ATP + Riboflavin => ADP + FMN + H+ in the cytoplasm. Riboflavin Kinase (EC 2.7.1.26), encoded by WANG_RS02530 and WANG_RS02530.
- ATP + FMN + H+ => FAD + Diphosphate in the cytoplasm. FMN Adenylyltransferase (EC 2.7.7.2), encoded by WANG_RS02530 and WANG_RS02530.

Genes: WANG_RS03100, WANG_RS03470, WANG_RS02530, WANG_RS04020, WANG_RS05420, WANG_RS01770, WANG_RS06420